Organism: Chryseobacterium carnipullorum. Proteins placed by automatic annotation (unreviewed entries).

Sub-pathway: CDP-diacylglycerol from sn-glycerol 3-phosphate
Step 3 of 3: phosphatidate cytidylyltransferase (EC 2.7.7.41). Genes: EG346_10235 (A0A376DNW9), EG346_04905 (A0A376ELX9)
  a 1,2-diacyl-sn-glycero-3-phosphate + CTP + H(+) = a CDP-1,2-diacyl-sn-glycerol + diphosphate [RHEA:16229]

Pathway: CDP-diacylglycerol biosynthesis (phospholipid metabolism) in Chryseobacterium carnipullorum.
